Organism: Nocardioides pocheonensis. Proteins placed by automatic annotation (unreviewed entries).

Sub-pathway: chorismate from D-erythrose 4-phosphate and phosphoenolpyruvate
Step 1 of 7: 3-deoxy-7-phosphoheptulonate synthase (EC 2.5.1.54). Genes: EFL26_07100 (A0A3N0GTX9)
  D-erythrose 4-phosphate + phosphoenolpyruvate + H2O = 7-phospho-2-dehydro-3-deoxy-D-arabino-heptonate + phosphate [RHEA:14717]
Step 2 of 7: 3-dehydroquinate synthase (EC 4.2.3.4). Genes: aroB (EFL26_22880, A0A3N0GF23)
  7-phospho-2-dehydro-3-deoxy-D-arabino-heptonate = 3-dehydroquinate + phosphate [RHEA:21968]
Step 3 of 7: 3-dehydroquinate dehydratase (EC 4.2.1.10). Genes: aroQ (EFL26_22885, A0A3N0GFR5)
  3-dehydroquinate = 3-dehydroshikimate + H2O [RHEA:21096]
Step 5 of 7: shikimate kinase (EC 2.7.1.71). Genes: aroK (EFL26_22875, A0A3N0GG80)
  shikimate + ATP = 3-phosphoshikimate + ADP + H(+) [RHEA:13121]
Step 6 of 7: 3-phosphoshikimate 1-carboxyvinyltransferase (EC 2.5.1.19). Genes: aroA (EFL26_08560, A0A3N0GSS5)
  3-phosphoshikimate + phosphoenolpyruvate = 5-O-(1-carboxyvinyl)-3-phosphoshikimate + phosphate [RHEA:21256]
Step 7 of 7: chorismate synthase (EC 4.2.3.5). Genes: aroC (EFL26_22870, A0A3N0GG56)
  5-O-(1-carboxyvinyl)-3-phosphoshikimate = chorismate + phosphate [RHEA:21020]

Pathway: chorismate biosynthesis (metabolic intermediate biosynthesis) in Nocardioides pocheonensis.
